Organism: Dinoroseobacter shibae DFL 12 DSM 16493, genome GCF_000018145.1 (Alphaproteobacteria); 7 of 7 orthologous groups of one pathway present.

- SsuD, Pyrimidine monooxygenase RutA (COG2141; EC 1.14.99.46): DSHI_RS14000 (WP_012179418.1, 384 aa)
  (1) uracil + FMNH2 + NADH + O2 = (Z)-3-ureidoacrylate + FMN + NAD(+) + H2O + H(+). (2) thymine + FMNH2 + NADH + O2 = (Z)-2-methylureidoacrylate + FMN + NAD(+) + H2O + H(+)
- PncA, Ureidoacrylate amidohydrolase (COG1335; EC 3.5.1.110): DSHI_RS03530 (WP_012177368.1, 200 aa), DSHI_RS16965 (WP_012180007.1, 200 aa)
  (1) (Z)-3-ureidoacrylate + H2O + H(+) = (Z)-3-aminoacrylate + NH4(+) + CO2. (2) (Z)-2-methylureidoacrylate + H2O + H(+) = (Z)-2-methylaminoacrylate + NH4(+) + CO2
- RidA, Enamine deaminase RidA (COG0251; EC 3.5.99.10): DSHI_RS00680 (WP_012176819.1, 155 aa), DSHI_RS02955 (WP_012177260.1, 121 aa), DSHI_RS03685 (WP_012177397.1, 129 aa), DSHI_RS07050 (WP_012178057.1, 132 aa), DSHI_RS10115 (WP_012178655.1, 480 aa), DSHI_RS16225 (WP_012179861.1, 113 aa), DSHI_RS17520 (WP_012180118.1, 125 aa)
  (1) 2-iminobutanoate + H2O = 2-oxobutanoate + NH4(+). (2) 2-iminopropanoate + H2O = pyruvate + NH4(+)
- NfnB, Malonic semialdehyde reductase (COG0778; EC 1.1.1.298): DSHI_RS01740 (WP_012177026.1, 209 aa), DSHI_RS13335 (WP_203426285.1, 201 aa), DSHI_RS22735 (WP_274580649.1, 131 aa), DSHI_RS22740 (WP_245533055.1, 85 aa)
  3-hydroxypropanoate + NADP(+) = 3-oxopropanoate + NADPH + H(+)
- YdfG, 3-hydroxy acid dehydrogenase (COG4221; 1.1.1.298;EC 1.1.1.381): DSHI_RS00315 (WP_012176748.1, 252 aa), DSHI_RS02805 (WP_012177232.1, 241 aa), DSHI_RS10865 (WP_012178803.1, 221 aa), DSHI_RS14460 (WP_012179510.1, 243 aa)
  3-hydroxypropanoate + NADP(+) = 3-oxopropanoate + NADPH + H(+); L-allo-threonine + NADP(+) = aminoacetone + CO2 + NADPH
- RutF, NADH-flavin reductase (COG1853; EC 1.5.1.42): DSHI_RS10510 (WP_012178735.1, 201 aa), DSHI_RS13990 (WP_044028903.1, 169 aa)
  FMNH2 + NAD(+) = FMN + NADH + 2 H(+)
- UraA, Xanthine/uracil permease (COG2233): DSHI_RS16230 (WP_012179862.1, 474 aa)

Pathway or system: Pyrimidine degradation.
